Organism: Arachis duranensis
Source: PlantRegMap
Method: promoter motif matches that lie in conserved elements or pass the FunTFBS conservation filter

Targets with a functional binding site (FunTFBS) (127):
Aradu.01PFD, Aradu.0B5C5, Aradu.0VE03, Aradu.0ZM70, Aradu.12M4Z, Aradu.16UB8, Aradu.16YSS, Aradu.1R5WG, Aradu.2CQ5F, Aradu.2Q99X, Aradu.30DEE, Aradu.32ETH, Aradu.35GCX, Aradu.39IAR, Aradu.3J46P, Aradu.3L1J2, Aradu.3M1UG, Aradu.3W36V, Aradu.45B10, Aradu.503J9, Aradu.52BXA, Aradu.5C621, Aradu.60KGU, Aradu.6CQ40, Aradu.6NT0X,
Aradu.6V2WY, Aradu.6Y1RT, Aradu.7244H, Aradu.743RI, Aradu.76ZD5, Aradu.786V9, Aradu.80Y44, Aradu.84KC0, Aradu.8ID72, Aradu.8Q6YK, Aradu.8XZ5H, Aradu.A1EFP, Aradu.A3DAS, Aradu.A4ZHV, Aradu.A6CNP, Aradu.A6K7H, Aradu.ABK5U, Aradu.AKR4I, Aradu.AW6NB, Aradu.B1172, Aradu.BAG0N, Aradu.BJ3DD, Aradu.C4TUZ, Aradu.C4UQ4, Aradu.CL8S6,
Aradu.CP7HK, Aradu.D3RAM, Aradu.D88HN, Aradu.DYF0M, Aradu.E9P6L, Aradu.EC406, Aradu.EN5VX, Aradu.F623P, Aradu.FK4M3, Aradu.FNB9W, Aradu.G1J98, Aradu.G9P91, Aradu.GT6LC, Aradu.GZP3Z, Aradu.H08M7, Aradu.HFI9K, Aradu.HIV2G, Aradu.HW7MK, Aradu.I59MW, Aradu.I9A5P, Aradu.IYZ9W, Aradu.J24CT, Aradu.J743M, Aradu.J9L3L, Aradu.JG252,
Aradu.JI7Q5, Aradu.JI7QV, Aradu.JKI99, Aradu.JT5HU, Aradu.KG0NP, Aradu.KH6AX, Aradu.KJ4ZH, Aradu.L3GA1, Aradu.LQH8Y, Aradu.LTA3C, Aradu.LZJ8E, Aradu.M4LWP, Aradu.M9FCY, Aradu.MD6SD, Aradu.MF9V2, Aradu.MP2U2, Aradu.MT30J, Aradu.N5BYB, Aradu.NNA2S, Aradu.NSZ11, Aradu.NT7KN, Aradu.NTN47, Aradu.P1BBN, Aradu.P2U93, Aradu.P3PDP,
Aradu.PQ5FN, Aradu.PYF2H, Aradu.Q5KRY, Aradu.Q74TI, Aradu.R2K02, Aradu.R5Y58, Aradu.RB60U, Aradu.RL2B3, Aradu.S37LQ, Aradu.SJ1JD, Aradu.SPH1K, Aradu.STB9F, Aradu.T1Q4B, Aradu.V5JR4, Aradu.VA1N9, Aradu.W2ANV, Aradu.W8ZLZ, Aradu.WA7XQ, Aradu.X6XVS, Aradu.XGA9X, Aradu.XZP9V, Aradu.Y5WFV, Aradu.YT4C2, Aradu.YUY1S, Aradu.Z9KZG,
Aradu.ZG6JN, Aradu.ZVN9N

Targets with a motif in a conserved element (485):
Aradu.V39AV, Aradu.YC13W, Aradu.N1X53, Aradu.1J5GN, Aradu.X32YA, Aradu.U31WK, Aradu.XDM1U, Aradu.D9GPH, Aradu.I4MAR, Aradu.A205B, Aradu.KW9UI, Aradu.H1QBS, Aradu.5W2E7, Aradu.L80D4, Aradu.T98UT, Aradu.E6FTH, Aradu.0Z7R2, Aradu.IYJ7N, Aradu.XLR8N, Aradu.X62JF, Aradu.KCC58, Aradu.E2BAC, Aradu.UY4FN, Aradu.N1YRP, Aradu.V78GZ,
Aradu.Z07JX, Aradu.VPZ2P, Aradu.5ME2Z, Aradu.LH6AV, Aradu.H5024, Aradu.5U11T, Aradu.P2LEZ, Aradu.TW0A0, Aradu.MA01V, Aradu.HQ3P2, Aradu.GI47A, Aradu.351W1, Aradu.9Y4J3, Aradu.MC5GJ, Aradu.BG22W, Aradu.L195Q, Aradu.Y6P6G, Aradu.P4JL0, Aradu.N0QH3, Aradu.RED3H, Aradu.77XYB, Aradu.E5KC4, Aradu.6X0HU, Aradu.EH06D, Aradu.YTF7E,
Aradu.MP1E2, Aradu.7K688, Aradu.78EMP, Aradu.G3D3F, Aradu.W23YF, Aradu.88AVX, Aradu.0291B, Aradu.D4KZD, Aradu.PQ060, Aradu.22BDB, Aradu.95D13, Aradu.4XZ0U, Aradu.SPS87, Aradu.ENJ13, Aradu.7W6T8, Aradu.14NHI, Aradu.95TME, Aradu.J09QX, Aradu.Q9FU4, Aradu.VXU17, Aradu.CPR44, Aradu.K8DY2, Aradu.GB7Z4, Aradu.3F69V, Aradu.RLZ61,
Aradu.AQC23, Aradu.I45ZR, Aradu.4J4JX, Aradu.BZ2JW, Aradu.V95S0, Aradu.70FEI, Aradu.NX57C, Aradu.UB339, Aradu.X6DVK, Aradu.2N8X0, Aradu.NG5IQ, Aradu.S47FK, Aradu.N9ZS9, Aradu.Z0JID, Aradu.77GNE, Aradu.3D2PD, Aradu.9V6NM, Aradu.EYV3C, Aradu.YJ8EQ, Aradu.3N04M, Aradu.BVL00, Aradu.TIC84, Aradu.2I32N, Aradu.MU8MR, Aradu.B9J8L,
Aradu.M3TZB, Aradu.B2Y79, Aradu.R93S8, Aradu.NK0QH, Aradu.9P5ZV, Aradu.8AQ1Z, Aradu.5MH8T, Aradu.62A1D, Aradu.V32T3, Aradu.9CU4Z, Aradu.DS41E, Aradu.GH8LH, Aradu.41739, Aradu.67LNP, Aradu.012LD, Aradu.8U98A, Aradu.9C1FB, Aradu.J0I4L, Aradu.U5CVT, Aradu.MNT8K, Aradu.G8BZQ, Aradu.L933I, Aradu.F7F2B, Aradu.XX9XI, Aradu.D57DJ,
Aradu.P6666, Aradu.1R8GF, Aradu.9A2BR, Aradu.0514U, Aradu.UN245, Aradu.CJG1X, Aradu.VL4PN, Aradu.DLG8U, Aradu.A7GFW, Aradu.HK2NU, Aradu.E3GM7, Aradu.0Q04D, Aradu.U33B1, Aradu.NMC6C, Aradu.085ZD, Aradu.YM4KE, Aradu.5NW8W, Aradu.MYY7J, Aradu.QR3BW, Aradu.5I03J, Aradu.6J0H0, Aradu.YN8EI, Aradu.31GIY, Aradu.D1PNR, Aradu.9CA80,
Aradu.KU7EH, Aradu.AYC9R, Aradu.EMW16, Aradu.ZUI3P, Aradu.9F0UY, Aradu.YNT13, Aradu.D7MSN, Aradu.EET0S, Aradu.T7RQJ, Aradu.EX52R, Aradu.WH75E, Aradu.RR5QE, Aradu.0R5SE, Aradu.P630X, Aradu.1Y13Q, Aradu.F6LZ6, Aradu.QYF40, Aradu.H9L9T, Aradu.EV8G8, Aradu.MA612, Aradu.8U14V, Aradu.PM16R, Aradu.HG75V, Aradu.768A8, Aradu.UJ61F,
Aradu.A42Y8, Aradu.I2ZQ9, Aradu.3V6IR, Aradu.Q7IXG, Aradu.B4D3A, Aradu.841T9, Aradu.A0QSC, Aradu.VPK4L, Aradu.LEK83, Aradu.09H6L, Aradu.L6509, Aradu.DM3N9, Aradu.4U0DY, Aradu.XI84Q, Aradu.CC6QF, Aradu.L3NRF, Aradu.2E7W8, Aradu.QDM46, Aradu.X1LBW, Aradu.VUT8N, Aradu.QXP1C, Aradu.DA8PQ, Aradu.YC61T, Aradu.H6K8J, Aradu.VHJ4V,
Aradu.5113I, Aradu.ZH9NQ, Aradu.R1862, Aradu.MQK7K, Aradu.VUN5T, Aradu.A2SS4, Aradu.31RFE, Aradu.CI09B, Aradu.J2IBJ, Aradu.RH7UJ, Aradu.Y3EUN, Aradu.25NRX, Aradu.CFW7L, Aradu.E7MSQ, Aradu.RG76L, Aradu.AQJ6I, Aradu.6K5DV, Aradu.7W2Z9, Aradu.NBA8B, Aradu.HVU05, Aradu.K8WMI, Aradu.87SDL, Aradu.JN6K5, Aradu.2F17T, Aradu.64PSN,
Aradu.FU8JR, Aradu.M0Y12, Aradu.D8UDW, Aradu.P2ENM, Aradu.X4SUB, Aradu.E92C1, Aradu.LT5WZ, Aradu.9FZ57, Aradu.G4T9X, Aradu.U4YDV, Aradu.RT4IP, Aradu.X2HYI, Aradu.S4P4Y, Aradu.R082J, Aradu.S0NB1, Aradu.L6VRR, Aradu.792W7, Aradu.W3YJN, Aradu.CHQ4G, Aradu.IYZ29, Aradu.U61F3, Aradu.CBY05, Aradu.A8347, Aradu.JHI2F, Aradu.H6E7J,
Aradu.H4MY7, Aradu.1A3FB, Aradu.65A7V, Aradu.70C45, Aradu.P97BC, Aradu.K7CLQ, Aradu.45T90, Aradu.AGS84, Aradu.5NM63, Aradu.YV0Y1, Aradu.AS2MG, Aradu.UHV3M, Aradu.IM9AT, Aradu.EU1QI, Aradu.JR8JR, Aradu.98KS9, Aradu.F0544, Aradu.EDD1N, Aradu.TP9N6, Aradu.L3Q6E, Aradu.8W2VS, Aradu.Y8D6L, Aradu.47VKV, Aradu.ZX312, Aradu.I82D5,
Aradu.Z87JB, Aradu.4B6K6, Aradu.UVM2A, Aradu.Z77NU, Aradu.MV4ZQ, Aradu.EJB44, Aradu.N2G7A, Aradu.Y074R, Aradu.G8W18, Aradu.PV79J, Aradu.9G3BP, Aradu.I2E2A, Aradu.UX6YU, Aradu.G28W3, Aradu.B6CAR, Aradu.KN90T, Aradu.FJQ8M, Aradu.BXM5S, Aradu.63FUW, Aradu.P82QW, Aradu.F8PBT, Aradu.Y341U, Aradu.QZ61T, Aradu.30FAV, Aradu.0N518,
Aradu.P866W, Aradu.UB9SW, Aradu.3838F, Aradu.KI4TB, Aradu.D91UV, Aradu.U6HMB, Aradu.5MM0E, Aradu.92WNW, Aradu.T2T0P, Aradu.2M0AG, Aradu.M7SDN, Aradu.6Y02P, Aradu.SY6IP, Aradu.W3NUX, Aradu.ZWU63, Aradu.6D9LS, Aradu.C2W69, Aradu.YR7RF, Aradu.0A06I, Aradu.I6QB3, Aradu.9G2S5, Aradu.J822K, Aradu.J7ZPV, Aradu.Y8MW5, Aradu.A7WR2,
Aradu.511PZ, Aradu.V9D7S, Aradu.GM7SL, Aradu.6B954, Aradu.FXP12, Aradu.3YG82, Aradu.XAX6Y, Aradu.QU0CV, Aradu.XPS1Y, Aradu.ZEL69, Aradu.M34CM, Aradu.H33JG, Aradu.0HX8D, Aradu.6ZE3A, Aradu.N8MH9, Aradu.0GK1P, Aradu.5N1W2, Aradu.EA4JI, Aradu.ZYM67, Aradu.9AG99, Aradu.56ZRQ, Aradu.52FJE, Aradu.63TDV, Aradu.Y178G, Aradu.Q62IU,
Aradu.10WDS, Aradu.CM5QW, Aradu.Z2N9K, Aradu.HU0DB, Aradu.F8TG9, Aradu.F2VIG, Aradu.D4RGN, Aradu.Y1MNV, Aradu.Q0YIY, Aradu.WF2VJ, Aradu.W3TTU, Aradu.M3IBW, Aradu.5D2P0, Aradu.053WE, Aradu.YXB52, Aradu.TA4YU, Aradu.PZ2PD, Aradu.M64BQ, Aradu.M4P6Q, Aradu.25735, Aradu.FZ70I, Aradu.VA666, Aradu.UL4A9, Aradu.B4GGZ, Aradu.96XJX,
Aradu.15W25, Aradu.B9AFJ, Aradu.K65B5, Aradu.LF9C0, Aradu.PPN69, Aradu.Q4G7J, Aradu.Q1NTT, Aradu.8766K, Aradu.LMV8M, Aradu.KVX0Z, Aradu.QQ0H9, Aradu.D9AP3, Aradu.25F61, Aradu.4I166, Aradu.1QU0K, Aradu.XQF70, Aradu.H5F8W, Aradu.G244P, Aradu.F5KZV, Aradu.VA2XQ, Aradu.AQ9PW, Aradu.DA6YX, Aradu.52SQW, Aradu.R8C4V, Aradu.CPK7I,
Aradu.749Z1, Aradu.RM381, Aradu.T5RU4, Aradu.NY0ZP, Aradu.UHX2I, Aradu.H3RB7, Aradu.K07AS, Aradu.59T83, Aradu.GD8PU, Aradu.7BI0U, Aradu.K6L2T, Aradu.ZVZ8N, Aradu.3HF0R, Aradu.B32PE, Aradu.KB1DP, Aradu.EEL10, Aradu.ZN0NU, Aradu.V7KPZ, Aradu.KSK2P, Aradu.4IR6I, Aradu.8Z92W, Aradu.80EYC, Aradu.JF3DE, Aradu.ZV1K1, Aradu.5MH0W,
Aradu.8I4EW, Aradu.T5WBB, Aradu.30IM4, Aradu.30K9R, Aradu.IN2W2, Aradu.CQ85M, Aradu.PLQ27, Aradu.XWZ7Z, Aradu.U1MJX, Aradu.M853L, Aradu.IFQ8D, Aradu.00SPE, Aradu.IWT7W, Aradu.T0NTP, Aradu.27WCK, Aradu.S6IK1, Aradu.0S9RM, Aradu.6U7NW, Aradu.QX6TK, Aradu.A0Y0F, Aradu.HDY8S, Aradu.INB2E, Aradu.YPY6M, Aradu.8703Y, Aradu.PIA7H,
Aradu.I567U, Aradu.0P6EN, Aradu.265QA, Aradu.ZF55W, Aradu.3P5DT, Aradu.84GP5, Aradu.VU660, Aradu.6V2BQ, Aradu.ZMP2F, Aradu.80JJV, Aradu.T4Q6U, Aradu.UF2ZT, Aradu.0IH2R, Aradu.MJL9H, Aradu.PM3B0, Aradu.NS576, Aradu.S2B7N, Aradu.5Z6ML, Aradu.8I40K, Aradu.M0PP9, Aradu.43J56, Aradu.DK68U, Aradu.3NB56, Aradu.W4DDQ, Aradu.6GZ9E,
Aradu.T8552, Aradu.YL6AN, Aradu.EEH7X, Aradu.U0T6A, Aradu.G30UV, Aradu.05JBL, Aradu.P7UA8, Aradu.V92BV, Aradu.84FUZ, Aradu.DZM1K

Regulon: Aradu.I4JWW targets
